Follicle stimulating hormone (FSH) signaling
Canis familiaris pathway, WikiPathways WP2035
This pathway was inferred from Homo sapiens pathway WP2035.gpml (WP2035_r141726) with a 96.0% conversion rate.
Classified as: gonadtroph; follicle-stimulating hormone signaling pathway; granulosa cell

The Follicle Stimulating Hormone (FSH) is an anterior pituitary gonadotropin belonging to the family of glycoprotein hormones that includes thyroid stimulating hormone (TSH), Leutinizing Hormone (LH) and Chorionic Gonadotropin. FSH controls the growth and maturation of follicles in the females and spermatogenesis in males. FSH is a heterodimer and shares a common alpha sub-unit with the other glycoprotein hormones in its family and has a specific beta subunit that confers receptor specificity and biological activity to the hormone. FSH acts through the FSH receptor (FSHR), a G protein coupled receptor  that is expressed exclusively on the granulosa cells of ovaries and Sertoli cells of the testis  in humans. FSH signaling involves activation of adenylyl cyclase activity and the increased production of cAMP. This activates the cAMP dependent protein kinases such as PKA, PKB and PKC that, in turn, lead to the phosphorylation of specific transcription factors such as cAMP response element binding protein (CREB) and Forkhead box protein O1 (FOXO1). In addition to activation of PI3K/Akt module, PKA also induces p38 mapk which, in turn, controls other kinase cascades. Activated Akt also induces the mTOR axis that stimulates mRNA translation by phosphorylating p70 S6 kinase and, consequently, the 40 S ribosomal protein S6 that results in the activation of eukaryotic initiation factor (eIF) 4E. It also indirectly aids in the activation of extracellular signal-regulated protein kinases (ERKs). FSH induces important genes required for steroidogenesis as well as growth and maturation of germ cells. The important target genes include aromatase (CYP19A1), the lutenizing hormone receptor (LHR) and the vascular endothelial growth factor (VEGF).

Please access this pathway at NetSlim database.
If you use this pathway, please cite following paper: Telikicherla, D., Ambekar, A., Palapetta, S. M., Dwivedi, S. B., Raju, R., Sharma, J., Prasad, T. S. K., Ramachandra, Y. L., Mohan, S. S., Maharudraiah, J., Mukherjee, S. and Pandey, A. (2011). A comprehensive curated resource for Follicle Stimulating Hormone signaling. BMC Research Notes. 4, 408.

Steps of the pathway:
- FSHR {P} -> TSC2 {P} (dashed line)
- TSC2 {P} -> RHEB (dashed line)
- RHEB -> AKT1 {P} (dashed line)
- AKT1 {P} -> FOXO1 {P} (dashed line)
- AKT1 {P} -> MTOR {P} (dashed line)
- MTOR {P} -> RPS6KB2 {P} + RPS6KB1 {DeP} (dashed line)
- MTOR {P} -> SGK1 {P} (dashed line)
- MTOR {P} -> EIF4EBP1 {P} (dashed line)
- RPS6KB2 {P} -> RPS6 {P} (dashed line)
- FSHR -> APPL1
- FSHR -> SRC {P} (dashed line)
- FSHR -> PRKACA (dashed line)
- SRC {P} -> RAF1 {P} (dashed line)
- RAF1 {P} -> MAPK3 {P} (dashed line)
- PRKACA -> HIST3H3 {P}
- PRKACA -> MAPK14 {P} (dashed line)
- PRKACA -> CREB1 {P} (dashed line)
- CREB1 {P} drives transcription or translation of CYP19A1 RNA
- CREB1 {P} drives transcription or translation of AREG RNA
- CREB1 {P} drives transcription or translation of BDNF RNA
- CYP19A1 RNA -> Steroidogenesis (dashed line)
- GRK6 -> FSHR {P}
- RPS6KB1 {DeP} -> RPS6 {P} (dashed line)
- MAPK1 {P} -> PRKCA (dashed line)

Also drawn, without a connecting line: CGA

Gene products (26): MAPK1, FSHB, FSHR, CGA, MAPK3, AKT1, RPS6, TSC2, CREB1, RPS6KB1, FOXO1, MAPK14, GRK6, RPS6KB2, RAF1, EIF4EBP1, SRC, SGK1, MTOR, APPL1, PRKCA, CYP19A1, PRKACA, BDNF, RHEB, AREG

Diagram labels: Legend; Protein; mRNA; Enzyme complex; Protein-protein interaction; Leads to through unknown mechanism; Positive regulation of gene expression; Phosphorylation; Induced catalysis; Induced activation
References:
- Telikicherla, D. et al. (2011) A comprehensive curated resource for Follicle Stimulating Hormone signaling. BMC Research Notes. 4, 408.. PMID 21996254